Glutathione metabolism in unclassified Erysipelotrichaceae (metagenomic species pangenome msp_0837)
Subsystem of Gut microbiome atlas model msp_0837, a genome-scale metabolic model of unclassified Erysipelotrichaceae (metagenomic species pangenome msp_0837). It holds 3 reactions.
The model file names no subsystems; reactions are grouped by the subsystem or pathway that their identifiers have in BiGG, VMH, KEGG or MetaCyc, so a group may be only a fragment of its pathway.

- H2O + GSH ⇌ L-Glutamate + Cys-Gly in the cytosol. glutathione hydralase (periplasmic) (EC 2.3.2.2, 3.4.11.4), no gene assigned.
- H2O + Cys-Gly ⇌ Glycine + L-Cysteine in the cytosol. membrane alanyl aminopeptidase (EC 3.4.11.2, 3.4.11.1, 3.4.11.23, 3.4.13.3), no gene assigned.
- S-Adenosylmethioninamine + Cadaverine → H+ + 5-Methylthioadenosine + Aminopropylcadaverine in the cytosol. S-adenosylmethioninamine:cadaverine 3-aminopropyltransferase (EC 2.5.1.16), no gene assigned.